Organism: Salvia bowleyana
Source: MapMan bin assignment (PLAZA 5.0)

Genes assigned to this bin (3):
- SalBow1G4304
- SalBow8G3803
- SalBow1G6779

MapMan bin: Protein homeostasis > ubiquitin-proteasome system > membrane-associated protein degradation > inner nuclear membrane-associated protein degradation (INMAD) > substrate-to-CDC48 bridging factor (PUX3/4/5)
Identifier: 19.2.4.5.1
Parent bin: Protein homeostasis > ubiquitin-proteasome system > membrane-associated protein degradation > inner nuclear membrane-associated protein degradation (INMAD)
